Organism: Acidithrix ferrooxidans. Proteins placed by automatic annotation (unreviewed entries).

Sub-pathway: N-formimidoyl-L-glutamate from L-histidine
Step 1 of 3: histidine ammonia-lyase (EC 4.3.1.3). Genes: hutH (AXFE_02370, A0A0D8HM59)
  L-histidine = trans-urocanate + NH4(+) [RHEA:21232]
Step 2 of 3: urocanate hydratase (EC 4.2.1.49). Genes: hutU (AXFE_02390, A0A0D8HLX8)
  4-imidazolone-5-propanoate = trans-urocanate + H2O [RHEA:13101]
Step 3 of 3: imidazolonepropionase (EC 3.5.2.7). Genes: hutI (AXFE_02400, A0A0D8HLG3)
  4-imidazolone-5-propanoate + H2O = N-formimidoyl-L-glutamate [RHEA:23660]

Sub-pathway: L-glutamate from N-formimidoyl-L-glutamate (hydrolase route)
Step 1 of 1: formimidoylglutamase (EC 3.5.3.8). Genes: hutG (AXFE_02410, A0A0D8HP04)
  N-formimidoyl-L-glutamate + H2O = formamide + L-glutamate [RHEA:22492]

Pathway: L-histidine degradation into L-glutamate (amino-acid degradation) in Acidithrix ferrooxidans.
